Protein modification > phosphorylation > TKL protein kinase superfamily > protein kinase (Crinkly-like)
Medicago truncatula, MapMan bin assignment (PLAZA 5.0)

Identifier: 18.4.1.26
Parent bin: Protein modification > phosphorylation > TKL protein kinase superfamily

Genes assigned to this bin (7):
- Medtr4g035180
- Medtr1g064560
- Medtr2g098910
- Medtr5g082630
- Medtr3g070800
- Medtr4g067230
- Medtr3g464080
